Tetrahydrofolate interconversion in Cryptosporangium aurantiacum

Class: One-carbon metabolism. Proteins placed by automatic annotation (unreviewed entries).

Member: glycine hydroxymethyltransferase (EC 2.1.2.1). Genes: glyA (SAMN05443668_10477, A0A1M7Q2S6), glyA (SAMN05443668_10478, A0A1M7Q350), glyA (SAMN05443668_108105, A0A1M7R7R9)
  (6R)-5,10-methylene-5,6,7,8-tetrahydrofolate + glycine + H2O = (6S)-5,6,7,8-tetrahydrofolate + L-serine [RHEA:15481]
Member: methylenetetrahydrofolate reductase (NADH) (EC 1.5.1.54); methylenetetrahydrofolate reductase [NAD(P)H] (EC 1.5.1.20). Genes: SAMN05443668_101527 (A0A1M7IL29), SAMN05443668_13018 (A0A1M7RNK5)
  (6S)-5-methyl-5,6,7,8-tetrahydrofolate + NAD(+) = (6R)-5,10-methylene-5,6,7,8-tetrahydrofolate + NADH + H(+) [RHEA:19821]
Member: methenyltetrahydrofolate cyclohydrolase (EC 3.5.4.9); methylenetetrahydrofolate dehydrogenase (NADP(+)) (EC 1.5.1.5). Genes: folD (SAMN05443668_11277, A0A1M7RH48)
  (6R)-5,10-methenyltetrahydrofolate + H2O = (6R)-10-formyltetrahydrofolate + H(+) [RHEA:23700]
  (6R)-5,10-methylene-5,6,7,8-tetrahydrofolate + NADP(+) = (6R)-5,10-methenyltetrahydrofolate + NADPH [RHEA:22812]
